Myo-inositol degradation into D-glucuronate in Branchiostoma lanceolatum

Class: Polyol metabolism. Proteins placed by automatic annotation (unreviewed entries).

Sub-pathway: D-glucuronate from myo-inositol
Step 1 of 1: inositol oxygenase (EC 1.13.99.1). Genes: MIOX (BLAG_LOCUS1429, A0A8J9WD91)
  myo-inositol + O2 = D-glucuronate + H2O + H(+) [RHEA:23696]
